Organism: Aspergillus flavus NRRL3357. Proteins placed by automatic annotation (unreviewed entries).

Member: ribonucleoside-diphosphate reductase (EC 1.17.4.1). Genes: F9C07_2282048 (B8NA29)
  a 2'-deoxyribonucleoside 5'-diphosphate + [thioredoxin]-disulfide + H2O = a ribonucleoside 5'-diphosphate + [thioredoxin]-dithiol [RHEA:23252]

Pathway: DNA replication (genetic information processing) in Aspergillus flavus NRRL3357.
